Beta-alanine biosynthesis in Oxyruncus cristatus

Class: Amino-acid biosynthesis. Proteins placed by automatic annotation (unreviewed entries).

Member: dihydropyrimidine dehydrogenase (NADP(+)) (EC 1.3.1.2). Genes: Dpyd (OXYCRI_R12153, A0A7L0ZZ82)
  5,6-dihydrothymine + NADP(+) = thymine + NADPH + H(+) [RHEA:58284]
  5,6-dihydrouracil + NADP(+) = uracil + NADPH + H(+) [RHEA:18093]
